Organism: Mus musculus (translated from human by orthology)
Evidence: text mining, prediction, high-throughput screens or automatic expansion of pathway diagrams; not curated as such by hand

Text-mined or predicted regulation:
1. Transcription factors without a cited paper, each regulates transcription of [this gene product]: Cebpa, Ctcf, Esr1, Ets1, Fos, Foxa1, Gata2, Hnf4a, Mitf, Stat1, Tfap2c [PAZAR, DoRothEA confidence D]

Target: Gdap2
Identifier: Q9DBL2
Protein name: Ganglioside-induced differentiation-associated protein 2